# Cell cycle organisation > DNA replication > elongation > single-stranded-DNA binding RPA complex > component RPA3

Organism: Eucalyptus grandis
Source: MapMan bin assignment (PLAZA 5.0)

Genes assigned to this bin (2):
- Eucgr.K02554
- LOC104425632 (replication protein A 14 kDa subunit B)

Identifier: 13.2.3.5.3
Parent bin: Cell cycle organisation > DNA replication > elongation > single-stranded-DNA binding RPA complex
